One subsystem of EMBL GEMs Knoellia aerolata DSM 18566, a genome-scale metabolic model of Knoellia aerolata DSM 18566: 4 reactions and 4 genes.
The model file names no subsystems; reactions are grouped by the subsystem or pathway that their identifiers have in BiGG, VMH, KEGG or MetaCyc, so a group may be only a fragment of its pathway.

reaction | equation | compartment | EC | gene rule | PMID
2-oxoglutarate synthase (rev) | 2-Oxoglutarate + Coenzyme A + H+ + Oxidized ferredoxin → CO2 + Succinyl-CoA + Reduced ferredoxin | cytosol | 1.2.7.3 | - | -
Pyruvate carboxylase | ATP + Bicarbonate + Pyruvate → ADP + H+ + Oxaloacetate + Phosphate | cytosol | 6.4.1.1 | WP_035938133.1 or WP_035940178.1 or WP_052112615.1 | -
Pyruvate dehydrogenase (dihydrolipoamide dehydrogenase) reversible | Nicotinamide adenine dinucleotide + Dihydrolipoamide → H+ + Nicotinamide adenine dinucleotide - reduced + Lipoamide | cytosol | 1.8.1.4 | WP_035936446.1 | -
Oxoglutarate dehydrogenase (lipoamide) | 2-Oxoglutarate + H+ + Lipoamide ⇌ CO2 + S Succinyldihydrolipoamide | cytosol | 1.2.4.2 | - | -

Subsystem: TCA cycle